# Phenylalanine, tyrosine and tryptophan biosynthesis - Edaphobacter paludis
KEGG pathway epl00400
Organism: Edaphobacter paludis (Prokaryotes > Bacteria > Acidobacteriota > Edaphobacter)
The steps and any description are KEGG's general ones. This genome's genes are matched to them by orthology.
Only part of this genome's gene assignments is listed here.
Class: Metabolism > Amino acid metabolism

[Shikimate pathway, phosphoenolpyruvate + erythrose-4P => chorismate (module M00022, partly present)]
1. Phosphoenolpyruvate + D-Erythrose 4-phosphate => 2-Dehydro-3-deoxy-D-arabino-heptonate 7-phosphate. Phosphoenolpyruvate + D-Erythrose 4-phosphate + H2O <=> 2-Dehydro-3-deoxy-D-arabino-heptonate 7-phosphate + Orthophosphate (R01826, EC 2.5.1.54). Catalysed by 3-deoxy-7-phosphoheptulonate synthase: aroF (P4G45_01625).
2. 2-Dehydro-3-deoxy-D-arabino-heptonate 7-phosphate => 3-Dehydroquinate. 2-Dehydro-3-deoxy-D-arabino-heptonate 7-phosphate <=> 3-Dehydroquinate + Orthophosphate (R03083, EC 4.2.3.4). Catalysed by 3-dehydroquinate synthase: aroB (P4G45_04915).
3. 3-Dehydroquinate <=> 3-Dehydroshikimate. Reaction R03084.
4. 3-Dehydroshikimate <=> Shikimate. Shikimate + NADP+ <=> 3-Dehydroshikimate + NADPH + H+ (R02413, EC 1.1.1.25). Catalysed by shikimate dehydrogenase: aroE (P4G45_03935).
5. Shikimate => Shikimate 3-phosphate. Reaction R02412.
6. Shikimate 3-phosphate <=> 5-O-(1-Carboxyvinyl)-3-phosphoshikimate. Phosphoenolpyruvate + Shikimate 3-phosphate <=> Orthophosphate + 5-O-(1-Carboxyvinyl)-3-phosphoshikimate (R03460, EC 2.5.1.19). Catalysed by 3-phosphoshikimate 1-carboxyvinyltransferase: aroA (P4G45_11290).
7. 5-O-(1-Carboxyvinyl)-3-phosphoshikimate => Chorismate. 5-O-(1-Carboxyvinyl)-3-phosphoshikimate <=> Chorismate + Orthophosphate (R01714, EC 4.2.3.5). Catalysed by chorismate synthase: aroC (P4G45_04880).

[Further reactions]
* Chorismate => Anthranilate. Chorismate + Ammonia <=> Anthranilate + Pyruvate + H2O (R00985, EC 4.1.3.27). Catalysed by anthranilate synthase component I: trpE (P4G45_03140).
* Chorismate => Anthranilate. Chorismate + L-Glutamine <=> Anthranilate + Pyruvate + L-Glutamate (R00986, EC 4.1.3.27). Catalysed by anthranilate synthase component I: trpE.
* 1-(2-Carboxyphenylamino)-1-deoxy-D-ribulose 5-phosphate <=> Indoleglycerol phosphate. 1-(2-Carboxyphenylamino)-1-deoxy-D-ribulose 5-phosphate <=> Indoleglycerol phosphate + CO2 + H2O (R03508, EC 4.1.1.48). Catalysed by indole-3-glycerol phosphate synthase: trpC (P4G45_14880).
* Indoleglycerol phosphate <=> L-Tryptophan. L-Serine + Indoleglycerol phosphate <=> L-Tryptophan + D-Glyceraldehyde 3-phosphate + H2O (R02722, EC 4.2.1.20). Catalysed by tryptophan synthase alpha chain: trpA (P4G45_01615).
* Phenylpyruvate <=> L-Phenylalanine. L-Phenylalanine + 2-Oxoglutarate <=> Phenylpyruvate + L-Glutamate (R00694, EC 2.6.1.9). Catalysed by histidinol-phosphate aminotransferase: hisC (P4G45_13635).
* 3-(4-Hydroxyphenyl)pyruvate <=> L-Tyrosine. L-Tyrosine + 2-Oxoglutarate <=> 3-(4-Hydroxyphenyl)pyruvate + L-Glutamate (R00734, EC 2.6.1.9). Catalysed by histidinol-phosphate aminotransferase: hisC.
* Indoleglycerol phosphate <=> Indole. Indoleglycerol phosphate <=> Indole + D-Glyceraldehyde 3-phosphate (R02340, EC 4.2.1.20). Catalysed by tryptophan synthase alpha chain: trpA.
* Indole => L-Tryptophan. L-Serine + Indole <=> L-Tryptophan + H2O (R00674, EC 4.2.1.20). Catalysed by tryptophan synthase alpha chain: trpA.
